Phenylalanine metabolism in Saccharomyces cerevisiae S288C
Subsystem of ecMitoYeast (mitoYeast-GEM), a genome-scale metabolic model of Saccharomyces cerevisiae S288C. It holds 39 reactions and 11 genes.

1. aldehyde dehydrogenase (3-aminopropanal, NAD) (arm) (arm_r_0172)
   3-aminopropanal + H2O + NAD -> pmet_r_0172  (cytoplasm)
   Genes: HFD1 or ALD3 or ALD2

2. aldehyde dehydrogenase (3-aminopropanal, NAD) (No1) (r_0172No1)
   4.1152e-06 holo_prot_Q04458 + pmet_r_0172 -> beta-alanine + 2 H+ + NADH  (cytoplasm)
   Genes: HFD1

3. aldehyde dehydrogenase (3-aminopropanal, NAD) (No2) (r_0172No2)
   4.1152e-06 holo_prot_P54114 + pmet_r_0172 -> beta-alanine + 2 H+ + NADH  (cytoplasm)
   Genes: ALD3

4. aldehyde dehydrogenase (3-aminopropanal, NAD) (No3) (r_0172No3)
   8.7627e-06 holo_prot_P47771 + pmet_r_0172 -> beta-alanine + 2 H+ + NADH  (cytoplasm)
   Genes: ALD2

5. acetaldehyde dehydrogenase (arm) (arm_r_2116)
   acetaldehyde + H2O + NAD -> pmet_r_2116  (cytoplasm)
   Genes: HFD1 or ALD2

6. acetaldehyde dehydrogenase (No1) (r_2116No1)
   1.41e-05 holo_prot_Q04458 + pmet_r_2116 -> acetate + H+ + NADH  (cytoplasm)
   Genes: HFD1

7. acetaldehyde dehydrogenase (No2) (r_2116No2)
   8.7627e-06 holo_prot_P47771 + pmet_r_2116 -> acetate + H+ + NADH  (cytoplasm)
   Genes: ALD2

8. 2-aminoadipate transaminase (arm) (arm_r_0018)
   2-oxoadipic acid + L-glutamate -> pmet_r_0018  (cytoplasm)
   Genes: YER152C or ARO8 or BNA3

9. 2-aminoadipate transaminase (No1) (r_0018No1)
   1.8038e-07 holo_prot_P10356 + pmet_r_0018 -> 2-oxoglutarate + L-2-aminoadipate  (cytoplasm)
   Genes: YER152C

10. aspartate transaminase (No1) (r_0216No1)
   2-oxoglutarate + L-aspartate + 8.6266e-07 holo_prot_P23542 -> L-glutamate + oxaloacetate  (cytoplasm)
   Genes: AAT2

11. histidinol-phosphate transaminase (No1) (r_0538No1)
   3-(imidazol-4-yl)-2-oxopropyl dihydrogen phosphate + L-glutamate + 8.9606e-08 holo_prot_P07172 -> 2-oxoglutarate + L-histidinol phosphate  (cytoplasm)
   Genes: HIS5

12. L-erythro-4-hydroxyglutamate:2-oxoglutarate aminotransferase (No1) (r_0681No1)
   2-oxoglutarate + erythro-4-hydroxy-L-glutamic acid + 8.6266e-07 holo_prot_P23542 -> 4-hydroxy-2-oxoglutarate + L-glutamate  (cytoplasm)
   Genes: AAT2

13. tyrosine transaminase (No1) (r_1063No1)
   3-(4-hydroxyphenyl)pyruvate + L-glutamate + 2.3148e-07 holo_prot_P53090 -> 2-oxoglutarate + L-tyrosine  (cytoplasm)
   Genes: ARO8

14. phenylalanine transaminase (No1) (r_0851No1)
   2-oxoglutarate + L-phenylalanine + 2.3148e-07 holo_prot_P53090 -> keto-phenylpyruvate + L-glutamate  (cytoplasm)
   Genes: ARO8

15. phenylpyruvate decarboxylase (No1) (r_0854No1)
   H+ + keto-phenylpyruvate + 1.3889e-05 holo_prot_Q06408 -> CO2 + phenylacetaldehyde  (cytoplasm)
   Genes: ARO10

16. aldehyde dehydrogenase (phenylacetaldehyde, NAD) (arm) (arm_r_0185)
   H2O + NAD + phenylacetaldehyde -> pmet_r_0185  (cytoplasm)
   Genes: ALD3 or ALD2

17. aldehyde dehydrogenase (phenylacetaldehyde, NAD) (No1) (r_0185No1)
   5.5556e-06 holo_prot_P54114 + pmet_r_0185 -> 2 H+ + NADH + phenylacetic acid  (cytoplasm)
   Genes: ALD3

18. aldehyde dehydrogenase (phenylacetaldehyde, NAD) (No2) (r_0185No2)
   8.7627e-06 holo_prot_P47771 + pmet_r_0185 -> 2 H+ + NADH + phenylacetic acid  (cytoplasm)
   Genes: ALD2

19. tryptophan transaminase (No1) (r_2118No1)
   keto-phenylpyruvate + L-tryptophan + 7.9365e-07 holo_prot_P38840 -> indole-3-pyruvate + L-phenylalanine  (cytoplasm)
   Genes: ARO9

20. phenylalanine transaminase (No1) (r_2117No1)
   L-phenylalanine + pyruvate + 2.3148e-07 holo_prot_P38840 -> keto-phenylpyruvate + L-alanine  (cytoplasm)
   Genes: ARO9

21. phenylalanine transaminase (reversible) (No1) (r_0851_REVNo1)
   keto-phenylpyruvate + L-glutamate + 2.3148e-07 holo_prot_P53090 -> 2-oxoglutarate + L-phenylalanine  (cytoplasm)
   Genes: ARO8

22. tryptophan transaminase (No1) (r_1056No1)
   2-oxoglutarate + L-tryptophan + 7.9365e-07 holo_prot_P53090 -> indole-3-pyruvate + L-glutamate  (cytoplasm)
   Genes: ARO8

23. aspartate transaminase (reversible) (No1) (r_0216_REVNo1)
   L-glutamate + oxaloacetate + 4.8393e-07 holo_prot_P23542 -> 2-oxoglutarate + L-aspartate  (cytoplasm)
   Genes: AAT2

24. 2-aminoadipate transaminase (reversible) (arm) (arm_r_0018_REV)
   2-oxoglutarate + L-2-aminoadipate -> pmet_r_0018_REV  (cytoplasm)
   Genes: YER152C or ARO8 or BNA3

25. 2-aminoadipate transaminase (reversible) (No1) (r_0018_REVNo1)
   9.992e-07 holo_prot_P10356 + pmet_r_0018_REV -> 2-oxoadipic acid + L-glutamate  (cytoplasm)
   Genes: YER152C

26. 2-aminoadipate transaminase (reversible) (No2) (r_0018_REVNo2)
   9.992e-07 holo_prot_P53090 + pmet_r_0018_REV -> 2-oxoadipic acid + L-glutamate  (cytoplasm)
   Genes: ARO8

27. 2-aminoadipate transaminase (reversible) (No3) (r_0018_REVNo3)
   3.6216e-05 holo_prot_P47039 + pmet_r_0018_REV -> 2-oxoadipic acid + L-glutamate  (cytoplasm)
   Genes: BNA3

28. tyrosine transaminase (reversible) (No1) (r_1063_REVNo1)
   2-oxoglutarate + L-tyrosine + 5.5556e-07 holo_prot_P53090 -> 3-(4-hydroxyphenyl)pyruvate + L-glutamate  (cytoplasm)
   Genes: ARO8

29. tyrosine transaminase (No1) (r_2119No1)
   3-(4-hydroxyphenyl)pyruvate + L-alanine + 1.8038e-07 holo_prot_P38840 -> L-tyrosine + pyruvate  (cytoplasm)
   Genes: ARO9

30. tyrosine transaminase (reversible) (No1) (r_2119_REVNo1)
   L-tyrosine + pyruvate + 5.5556e-07 holo_prot_P38840 -> 3-(4-hydroxyphenyl)pyruvate + L-alanine  (cytoplasm)
   Genes: ARO9

31. phenylalanine transaminase (reversible) (No1) (r_2117_REVNo1)
   keto-phenylpyruvate + L-alanine + 1.8038e-07 holo_prot_P38840 -> L-phenylalanine + pyruvate  (cytoplasm)
   Genes: ARO9

32. 2-aminoadipate transaminase (No2) (r_0018No2)
   2.3148e-07 holo_prot_P53090 + pmet_r_0018 -> 2-oxoglutarate + L-2-aminoadipate  (cytoplasm)
   Genes: ARO8

33. 2-aminoadipate transaminase (No3) (r_0018No3)
   1.8038e-07 holo_prot_P47039 + pmet_r_0018 -> 2-oxoglutarate + L-2-aminoadipate  (cytoplasm)
   Genes: BNA3

34. aspartate transaminase (No1) (r_0217No1)
   L-glutamate + oxaloacetate + 4.8393e-07 holo_prot_Q01802 -> 2-oxoglutarate + L-aspartate  (mitochondrion)
   Genes: AAT1

35. L-erythro-4-hydroxyglutamate:2-oxoglutarate aminotransferase (No1) (r_0682No1)
   2-oxoglutarate + erythro-4-hydroxy-L-glutamic acid + 8.6266e-07 holo_prot_Q01802 -> 4-hydroxy-2-oxoglutarate + L-glutamate  (mitochondrion)
   Genes: AAT1

36. aspartate transaminase (No1) (r_0218No1)
   2-oxoglutarate [peroxisome] + L-aspartate [peroxisome] + 8.6266e-07 holo_prot_P23542 [cytoplasm] -> L-glutamate [peroxisome] + oxaloacetate [peroxisome]
   Genes: AAT2

37. tyrosine transaminase (No1) (r_1065No1)
   3-(4-hydroxyphenyl)pyruvate [peroxisome] + L-glutamate [peroxisome] + 4.1459e-07 holo_prot_P23542 [cytoplasm] -> 2-oxoglutarate [peroxisome] + L-tyrosine [peroxisome]
   Genes: AAT2

38. L-erythro-4-hydroxyglutamate:2-oxoglutarate aminotransferase (No1) (r_0683No1)
   2-oxoglutarate [peroxisome] + erythro-4-hydroxy-L-glutamic acid [peroxisome] + 8.6266e-07 holo_prot_P23542 [cytoplasm] -> 4-hydroxy-2-oxoglutarate [peroxisome] + L-glutamate [peroxisome]
   Genes: AAT2

39. aspartate transaminase (reversible) (No1) (r_0218_REVNo1)
   L-glutamate [peroxisome] + oxaloacetate [peroxisome] + 4.8393e-07 holo_prot_P23542 [cytoplasm] -> 2-oxoglutarate [peroxisome] + L-aspartate [peroxisome]
   Genes: AAT2